AGORA2 Paraprevotella clara YIT 11840: Purine synthesis
Organism: Paraprevotella clara YIT 11840
12 reactions and 11 genes.
Reactions are grouped by the subsystem they have in other AGORA2 strains.

1. adenylsuccinate lyase (ADSL1r), EC 4.3.2.2
   N6-(1,2-Dicarboxyethyl)-AMP <-> AMP + Fumarate  (cytoplasm)
   Genes: 762968.3.peg.2915

2. adenylosuccinate lyase (ADSL2r), EC 4.3.2.2
   (S)-2-[5-Amino-1-(5-phospho-D-ribosyl)imidazole-4-carboxamido]succinate <-> 5-Amino-1-(5-Phospho-D-ribosyl)imidazole-4-carboxamide + Fumarate  (cytoplasm)
   Genes: 762968.3.peg.2915

3. Phosphoribosylaminoimidazolecarboxamide Formyltransferase (AICART), EC 2.1.2.3
   10-Formyltetrahydrofolate + 5-Amino-1-(5-Phospho-D-ribosyl)imidazole-4-carboxamide <-> 5-Formamido-1-(5-phospho-D-ribosyl)imidazole-4-carboxamide + 5,6,7,8-Tetrahydrofolate  (cytoplasm)
   Genes: 762968.3.2373_12.peg

4. IMP Cyclohydrolase (IMPC), EC 2.1.2.3, 3.5.4.10
   H2O + IMP <-> 5-Formamido-1-(5-phospho-D-ribosyl)imidazole-4-carboxamide  (cytoplasm)
   Genes: 762968.3.2373_12.peg

5. Glutamine Phosphoribosyldiphosphate Amidotransferase (GLUPRT), EC 2.4.2.14
   L-glutamine + H2O + 5-Phospho-alpha-D-ribose 1-diphosphate -> L-glutamate + Diphosphate + 5-Phospho-beta-D-ribosylamine  (cytoplasm)
   Genes: 762968.3.2753.peg or 762968.3.3057.peg

6. phosphoribosylglycinamide synthetase (PRAGS), EC 6.3.4.13
   ATP + Glycine + 5-Phospho-beta-D-ribosylamine -> ADP + N1-(5-Phospho-D-ribosyl)glycinamide + H+ + phosphate  (cytoplasm)
   Genes: 762968.3.1080.peg

7. phosphoribosylglycinamide formyltransferase, irreversible (GARFTi), EC 2.1.2.2
   10-Formyltetrahydrofolate + N1-(5-Phospho-D-ribosyl)glycinamide -> N2-Formyl-N1-(5-phospho-D-ribosyl)glycinamide + H+ + 5,6,7,8-Tetrahydrofolate  (cytoplasm)
   Genes: 762968.3.2658_4.peg

8. Phosphoribosylformylglycinamidine Synthase (PRFGS), EC 6.3.5.3
   ATP + N2-Formyl-N1-(5-phospho-D-ribosyl)glycinamide + L-glutamine + H2O -> ADP + 2-(Formamido)-N1-(5-phospho-D-ribosyl)acetamidine + L-glutamate + H+ + phosphate  (cytoplasm)
   Genes: 762968.3.1907_5_6.peg or 762968.3.1907_5_6.peg

9. phosphoribosylaminoimidazole synthase (PRAIS), EC 6.3.3.1
   ATP + 2-(Formamido)-N1-(5-phospho-D-ribosyl)acetamidine -> ADP + 5-amino-1-(5-phospho-D-ribosyl)imidazole + 2 H+ + phosphate  (cytoplasm)
   Genes: 762968.3.2258_8.peg

10. Phosphoribosylaminoimidazole carboxylase (AIRC4), EC 4.1.1.21
   5-amino-1-(5-phospho-D-ribosyl)imidazole + ATP + Bicarbonate -> 5-amino-1-(5-phospho-D-ribosyl)imidazole-4-carboxylate + ADP + H+ + phosphate  (cytoplasm)
   Genes: 762968.3.1044_22.peg

11. phosphoribosylaminoimidazolesuccinocarboxamide synthase (PRASCSi), EC 6.3.2.6
   5-amino-1-(5-phospho-D-ribosyl)imidazole-4-carboxylate + L-aspartate + ATP -> (S)-2-[5-Amino-1-(5-phospho-D-ribosyl)imidazole-4-carboxamido]succinate + ADP + H+ + phosphate  (cytoplasm)
   Genes: 762968.3.2252_10.peg

12. GAR transformylase-T (GART), EC 2.1.2.-
   ATP + Formate + N1-(5-Phospho-D-ribosyl)glycinamide -> ADP + N2-Formyl-N1-(5-phospho-D-ribosyl)glycinamide + H+ + phosphate  (cytoplasm)
   Genes: g.27713.CDS.2326

Genes: 762968.3.peg.2915, 762968.3.2373_12.peg, 762968.3.1044_22.peg, 762968.3.2658_4.peg, g.27713.CDS.2326, 762968.3.2753.peg, 762968.3.3057.peg, 762968.3.1080.peg, 762968.3.2258_8.peg, 762968.3.2252_10.peg, 762968.3.1907_5_6.peg